Protoporphyrin-IX biosynthesis in Corynespora cassiicola Philippines

Class: Porphyrin-containing compound metabolism. Proteins placed by automatic annotation (unreviewed entries).

Sub-pathway: 5-aminolevulinate from glycine
Step 1 of 1: 5-aminolevulinate synthase (EC 2.3.1.37). Genes: BS50DRAFT_570341 (A0A2T2NZQ7)
  succinyl-CoA + glycine + H(+) = 5-aminolevulinate + CO2 + CoA [RHEA:12921]

Sub-pathway: coproporphyrinogen-III from 5-aminolevulinate
Step 1 of 4: porphobilinogen synthase (EC 4.2.1.24). Genes: BS50DRAFT_576433 (A0A2T2NEE2)
  2 5-aminolevulinate = porphobilinogen + 2 H2O + H(+) [RHEA:24064]
Step 2 of 4: hydroxymethylbilane synthase (EC 2.5.1.61). Genes: BS50DRAFT_601253 (A0A2T2NMP0)
  4 porphobilinogen + H2O = hydroxymethylbilane + 4 NH4(+) [RHEA:13185]
Step 4 of 4: uroporphyrinogen decarboxylase (EC 4.1.1.37). Genes: BS50DRAFT_292816 (A0A2T2NW41)
  uroporphyrinogen III + 4 H(+) = coproporphyrinogen III + 4 CO2 [RHEA:19865]
  uroporphyrinogen I + 4 H(+) = coproporphyrinogen I + 4 CO2 [RHEA:31239]

Sub-pathway: protoporphyrin-IX from protoporphyrinogen-IX
Step 1 of 1: protoporphyrinogen oxidase (EC 1.3.3.4). Genes: BS50DRAFT_575989 (A0A2T2NGI4)
  protoporphyrinogen IX + 3 O2 = protoporphyrin IX + 3 H2O2 [RHEA:25576]

Not placed at a step:
Other members. Genes: BS50DRAFT_611615 (A0A2T2NFK5), BS50DRAFT_572837 (A0A2T2NQY2)
